Organism: Clostridium collagenovorans DSM 3089. Proteins placed by automatic annotation (unreviewed entries).

Sub-pathway: chorismate from D-erythrose 4-phosphate and phosphoenolpyruvate
Step 2 of 7: 3-dehydroquinate synthase (EC 4.2.3.4). Genes: aroB (SAMN02745196_02295, A0A1M5XIW9)
  7-phospho-2-dehydro-3-deoxy-D-arabino-heptonate = 3-dehydroquinate + phosphate [RHEA:21968]
Step 3 of 7: 3-dehydroquinate dehydratase (EC 4.2.1.10). Genes: aroQ (SAMN02745196_02301, A0A1M5XJC3)
  3-dehydroquinate = 3-dehydroshikimate + H2O [RHEA:21096]
Step 4 of 7: shikimate dehydrogenase (NADP(+)) (EC 1.1.1.25). Genes: aroE (SAMN02745196_00789, A0A1M5U0E8), aroE (SAMN02745196_02299, A0A1M5XJZ8)
  shikimate + NADP(+) = 3-dehydroshikimate + NADPH + H(+) [RHEA:17737]
Step 5 of 7: shikimate kinase (EC 2.7.1.71). Genes: aroK (SAMN02745196_02300, A0A1M5XKW2)
  shikimate + ATP = 3-phosphoshikimate + ADP + H(+) [RHEA:13121]
Step 6 of 7: 3-phosphoshikimate 1-carboxyvinyltransferase (EC 2.5.1.19). Genes: aroA (SAMN02745196_02296, A0A1M5XIY7)
  3-phosphoshikimate + phosphoenolpyruvate = 5-O-(1-carboxyvinyl)-3-phosphoshikimate + phosphate [RHEA:21256]
Step 7 of 7: chorismate synthase (EC 4.2.3.5). Genes: aroC (SAMN02745196_02297, A0A1M5XJC5)
  5-O-(1-carboxyvinyl)-3-phosphoshikimate = chorismate + phosphate [RHEA:21020]

Pathway: chorismate biosynthesis (metabolic intermediate biosynthesis) in Clostridium collagenovorans DSM 3089.
